GMP biosynthesis in Histidinibacterium aquaticum

Class: Purine metabolism. Proteins placed by automatic annotation (unreviewed entries).

Sub-pathway: GMP from XMP (L-Gln route)
Step 1 of 1: GMP synthase (glutamine-hydrolyzing) (EC 6.3.5.2). Genes: guaA (F3S47_08155, A0A5J5GLI5)
  XMP + L-glutamine + ATP + H2O = GMP + L-glutamate + AMP + diphosphate + 2 H(+) [RHEA:11680]
